MapMan bin: Protein biosynthesis > translation initiation > Pre-Initiation Complex (PIC) module > eIF3 mRNA-to-PIC binding complex > component eIF3k
Species: Glycine max
Database: MapMan bin assignment (PLAZA 5.0)
Identifier: 17.4.1.3.11
Parent bin: Protein biosynthesis > translation initiation > Pre-Initiation Complex (PIC) module > eIF3 mRNA-to-PIC binding complex

Genes assigned to this bin (2):
- LOC100306445 (CSN8/PSMD8/EIF3K domain-containing protein)
- LOC100809546 (eukaryotic translation initiation factor 3 subunit K)
